SH3BP1
Organism: Homo sapiens
Evidence: text mining, prediction, high-throughput screens or automatic expansion of pathway diagrams; not curated as such by hand
Identifier: Q9Y3L3
Protein name: SH3 domain-binding protein 1

Text-mined or predicted regulation:
Transcription factors without a cited paper, each regulates transcription of SH3BP1: ARID2, FOXP2, NFKB1, ZNF207 [ReMap, DoRothEA confidence D]; CEBPA [ARACNe-GTEx, PAZAR, DoRothEA confidence D]; CTCF, E2F1, E2F4, EGR1, ETS1, HNF4A, SOX2, STAT1, TFAP2C [PAZAR, DoRothEA confidence D]; EBF1, EP300 [ENCODE-distal]